A KEGG organism pathway
Organism: Brachybacterium avium (Prokaryotes > Bacteria > Actinomycetota > Brachybacterium)
The steps and any description are KEGG's general ones. This genome's genes are matched to them by orthology.
Only part of this genome's gene assignments is listed here.

Reaction sequence 1
Step 1: UDP-glucose <=> UDP-alpha-D-galactose (R00291, EC 5.1.3.2). Catalysed by UDP-glucose 4-epimerase: galE (CFK39_12625).
Step 2: UDP-alpha-D-galactose <=> UDP-alpha-D-galactofuranose (R00505, EC 5.4.99.9). Catalysed by UDP-galactopyranose mutase: glf (CFK39_02780).

Further reactions
* alpha-D-Galactose => alpha-D-Galactose 1-phosphate. ATP + alpha-D-Galactose <=> ADP + alpha-D-Galactose 1-phosphate (R01092, EC 2.7.1.6). Catalysed by galactokinase: galK (CFK39_04410).
* Galactitol => Galactitol 1-phosphate. Galactitol + Protein N(pi)-phospho-L-histidine <=> Galactitol 1-phosphate + Protein histidine (R05570, EC 2.7.1.200). Catalysed by galactitol PTS system EIIA component: CFK39_09940, CFK39_09955; galactitol PTS system EIIB component: CFK39_12640.
* alpha-D-Glucose <=> alpha-D-Glucose 6-phosphate. ATP + alpha-D-Glucose <=> ADP + alpha-D-Glucose 6-phosphate (R01786, EC 2.7.1.2). Catalysed by glucokinase: CFK39_08610, CFK39_12090, CFK39_15065.
* Galactan => D-Galactose. Galactan + H2O <=> D-Galactose + Galactan (R01105, EC 3.2.1.23). Catalysed by beta-galactosidase: CFK39_10060.
* Sucrose => D-Glucose + D-Fructose. Sucrose + H2O <=> D-Fructose + D-Glucose (R00801, EC 3.2.1.20). Catalysed by alpha-glucosidase: CFK39_04790.

The pathway described above: Galactose metabolism - Brachybacterium avium
KEGG pathway brv00052
Class: Metabolism > Carbohydrate metabolism

Modules complete in this genome
* UDP-Galf biosynthesis, UDP-Glc => UDP-Galf (M01004)
